Glycogen biosynthesis in Ornithinimicrobium pratense

Class: Glycan biosynthesis. Proteins placed by automatic annotation (unreviewed entries).

Member: glucose-1-phosphate adenylyltransferase (EC 2.7.7.27). Genes: glgC (FY030_08315, A0A5J6V542)
  alpha-D-glucose 1-phosphate + ATP + H(+) = ADP-alpha-D-glucose + diphosphate [RHEA:12120]
Member: maltokinase (EC 2.7.1.175). Genes: glgB (FY030_03130, A0A5J6V3W2)
  D-maltose + ATP = alpha-maltose 1-phosphate + ADP + H(+) [RHEA:31915]
